A KEGG organism pathway
Organism: Streptomyces spongiicola (Prokaryotes > Bacteria > Actinomycetota > Streptomyces)
The steps and any description are KEGG's general ones. This genome's genes are matched to them by orthology.

Reaction sequence 1:
1. Propanoyl-CoA => (S)-Methylmalonyl-CoA. ATP + Propanoyl-CoA + HCO3- <=> ADP + Orthophosphate + (S)-Methylmalonyl-CoA (R01859, EC 6.4.1.3). Catalysed by acetyl-CoA/propionyl-CoA/long-chain acyl-CoA carboxylase, biotin carboxylase, biotin carboxyl carrier protein: DDQ41_21820; propionyl-CoA/long-chain acyl-CoA carboxylase carboxyl transferase subunit: DDQ41_21840; acyl-CoA carboxylase epsilon subunit: DDQ41_21835.
2. (S)-Methylmalonyl-CoA <=> (R)-Methylmalonyl-CoA. (R)-Methylmalonyl-CoA <=> (S)-Methylmalonyl-CoA (R02765, EC 5.1.99.1). Catalysed by methylmalonyl-CoA/ethylmalonyl-CoA epimerase: mce (DDQ41_20035).
3. (R)-Methylmalonyl-CoA <=> Succinyl-CoA (R00833, EC 5.4.99.2). Catalysed by methylmalonyl-CoA mutase: DDQ41_29845, DDQ41_29850; methylmalonyl-CoA mutase, N-terminal domain: DDQ41_21570.

Reaction sequence 2 (genes listed for only part of it):
1. L-Leucine <=> 4-Methyl-2-oxopentanoate. L-Leucine + 2-Oxoglutarate <=> 4-Methyl-2-oxopentanoate + L-Glutamate (R01090, EC 2.6.1.42). Catalysed by branched-chain amino acid aminotransferase: DDQ41_01230, DDQ41_20575.
2. 4-Methyl-2-oxopentanoate + Enzyme N6-(lipoyl)lysine => [Dihydrolipoyllysine-residue (2-methylpropanoyl)transferase] S-(3-methylbutanoyl)dihydrolipoyllysine. 4-Methyl-2-oxopentanoate + Thiamin diphosphate <=> 3-Methyl-1-hydroxybutyl-ThPP + CO2 (R07601, EC 1.2.4.4). Catalysed by 2-oxoisovalerate dehydrogenase E1 component subunit alpha: pdhA (DDQ41_16370), pdhA (DDQ41_16435); 2-oxoisovalerate dehydrogenase E1 component subunit beta: DDQ41_16375, DDQ41_16440. Then: 3-Methyl-1-hydroxybutyl-ThPP + Enzyme N6-(lipoyl)lysine <=> [Dihydrolipoyllysine-residue (2-methylpropanoyl)transferase] S-(3-methylbutanoyl)dihydrolipoyllysine + Thiamin diphosphate (R07602, EC 1.2.4.4). Catalysed by 2-oxoisovalerate dehydrogenase E1 component subunit alpha: pdhA; 2-oxoisovalerate dehydrogenase E1 component subunit beta: DDQ41_16375, DDQ41_16440.
3. [Dihydrolipoyllysine-residue (2-methylpropanoyl)transferase] S-(3-methylbutanoyl)dihydrolipoyllysine => 3-Methylbutanoyl-CoA + Enzyme N6-(dihydrolipoyl)lysine. 3-Methylbutanoyl-CoA + Enzyme N6-(dihydrolipoyl)lysine <=> CoA + [Dihydrolipoyllysine-residue (2-methylpropanoyl)transferase] S-(3-methylbutanoyl)dihydrolipoyllysine (R04097, EC 2.3.1.168). Catalysed by 2-oxoisovalerate dehydrogenase E2 component (dihydrolipoyl transacylase): DDQ41_16380, DDQ41_16445.
4. Enzyme N6-(dihydrolipoyl)lysine => Enzyme N6-(lipoyl)lysine. Enzyme N6-(dihydrolipoyl)lysine + NAD+ <=> Enzyme N6-(lipoyl)lysine + NADH + H+ (R07618, EC 1.8.1.4). Catalysed by dihydrolipoyl dehydrogenase: lpdA (DDQ41_03590).
5. From the product of step 3: 3-Methylbutanoyl-CoA => 3-Methylcrotonyl-CoA. 3-Methylbutanoyl-CoA + FAD <=> 3-Methylcrotonyl-CoA + FADH2 (R04095, EC 1.3.8.7). Catalysed by acyl-CoA dehydrogenase: DDQ41_01980, DDQ41_25830, DDQ41_30355.
6. 3-Methylcrotonyl-CoA => 3-Methylglutaconyl-CoA. ATP + 3-Methylcrotonyl-CoA + HCO3- <=> ADP + Orthophosphate + 3-Methylglutaconyl-CoA (R04138, EC 6.4.1.4). Catalysed by 3-methylcrotonyl-CoA carboxylase alpha subunit: DDQ41_07295; 3-methylcrotonyl-CoA carboxylase beta subunit: DDQ41_07290.
7. 3-Methylglutaconyl-CoA <=> (S)-3-Hydroxy-3-methylglutaryl-CoA. Reaction R02085. No gene is listed for this step.
8. (S)-3-Hydroxy-3-methylglutaryl-CoA => Acetoacetate. (S)-3-Hydroxy-3-methylglutaryl-CoA <=> Acetyl-CoA + Acetoacetate (R01360, EC 4.1.3.4). Catalysed by hydroxymethylglutaryl-CoA lyase: DDQ41_07300.

Further reactions:
* 3-Methyl-2-oxobutanoic acid + Thiamin diphosphate => 2-Methyl-1-hydroxypropyl-ThPP. 3-Methyl-2-oxobutanoic acid + Thiamin diphosphate <=> 2-Methyl-1-hydroxypropyl-ThPP + CO2 (R07599, EC 1.2.4.4). Catalysed by 2-oxoisovalerate dehydrogenase E1 component subunit alpha: pdhA; 2-oxoisovalerate dehydrogenase E1 component subunit beta: DDQ41_16375, DDQ41_16440.
* 2-Methyl-1-hydroxypropyl-ThPP + Enzyme N6-(lipoyl)lysine <=> [Dihydrolipoyllysine-residue (2-methylpropanoyl)transferase] S-(2-methylpropanoyl)dihydrolipoyllysine + Thiamin diphosphate (R07600, EC 1.2.4.4). Catalysed by 2-oxoisovalerate dehydrogenase E1 component subunit alpha: pdhA; 2-oxoisovalerate dehydrogenase E1 component subunit beta: DDQ41_16375, DDQ41_16440.
* (S)-3-Methyl-2-oxopentanoic acid + Thiamin diphosphate => 2-Methyl-1-hydroxybutyl-ThPP. (S)-3-Methyl-2-oxopentanoic acid + Thiamin diphosphate <=> 2-Methyl-1-hydroxybutyl-ThPP + CO2 (R07603, EC 1.2.4.4). Catalysed by 2-oxoisovalerate dehydrogenase E1 component subunit alpha: pdhA; 2-oxoisovalerate dehydrogenase E1 component subunit beta: DDQ41_16375, DDQ41_16440.
* Enzyme N6-(lipoyl)lysine + 2-Methyl-1-hydroxybutyl-ThPP => [Dihydrolipoyllysine-residue (2-methylpropanoyl)transferase] S-(2-methylbutanoyl)dihydrolipoyllysine + Thiamin diphosphate. 2-Methyl-1-hydroxybutyl-ThPP + Enzyme N6-(lipoyl)lysine <=> [Dihydrolipoyllysine-residue (2-methylpropanoyl)transferase] S-(2-methylbutanoyl)dihydrolipoyllysine + Thiamin diphosphate (R07604, EC 1.2.4.4). Catalysed by 2-oxoisovalerate dehydrogenase E1 component subunit alpha: pdhA; 2-oxoisovalerate dehydrogenase E1 component subunit beta: DDQ41_16375, DDQ41_16440.
* [Dihydrolipoyllysine-residue (2-methylpropanoyl)transferase] S-(2-methylbutanoyl)dihydrolipoyllysine => (S)-2-Methylbutanoyl-CoA + Enzyme N6-(dihydrolipoyl)lysine. (S)-2-Methylbutanoyl-CoA + Enzyme N6-(dihydrolipoyl)lysine <=> CoA + [Dihydrolipoyllysine-residue (2-methylpropanoyl)transferase] S-(2-methylbutanoyl)dihydrolipoyllysine (R03174, EC 2.3.1.168). Catalysed by 2-oxoisovalerate dehydrogenase E2 component (dihydrolipoyl transacylase): DDQ41_16380, DDQ41_16445.
* (S)-2-Methylbutanoyl-CoA => 2-Methylbut-2-enoyl-CoA. (S)-2-Methylbutanoyl-CoA + Acceptor <=> 2-Methylbut-2-enoyl-CoA + Reduced acceptor (R03172, EC 1.3.8.5, 1.3.8.7). Catalysed by acyl-CoA dehydrogenase: DDQ41_01980, DDQ41_25830, DDQ41_30355; short-chain 2-methylacyl-CoA dehydrogenase: DDQ41_07305, DDQ41_20970.
* 2-Methylbut-2-enoyl-CoA => (2S,3S)-3-Hydroxy-2-methylbutanoyl-CoA. (2S,3S)-3-Hydroxy-2-methylbutanoyl-CoA <=> 2-Methylbut-2-enoyl-CoA + H2O (R04204, EC 4.2.1.17). Catalysed by enoyl-CoA hydratase: DDQ41_20285; 3-hydroxyacyl-CoA dehydrogenase / enoyl-CoA hydratase / 3-hydroxybutyryl-CoA epimerase: DDQ41_28375.
* (2S,3S)-3-Hydroxy-2-methylbutanoyl-CoA <=> 2-Methylacetoacetyl-CoA. (2S,3S)-3-Hydroxy-2-methylbutanoyl-CoA + NAD+ <=> 2-Methylacetoacetyl-CoA + NADH + H+ (R04203, EC 1.1.1.35). Catalysed by 3-hydroxyacyl-CoA dehydrogenase / enoyl-CoA hydratase / 3-hydroxybutyryl-CoA epimerase: DDQ41_28375.
* 2-Methylacetoacetyl-CoA => Propanoyl-CoA + Acetyl-CoA. Propanoyl-CoA + Acetyl-CoA <=> CoA + 2-Methylacetoacetyl-CoA (R00927, EC 2.3.1.16). Catalysed by acetyl-CoA acyltransferase: DDQ41_02710, DDQ41_04475, DDQ41_04605, DDQ41_26075.
* Acetyl-CoA <=> Acetoacetyl-CoA. 2 Acetyl-CoA <=> CoA + Acetoacetyl-CoA (R00238, EC 2.3.1.16, 2.3.1.9). Catalysed by acetyl-CoA C-acetyltransferase: DDQ41_02710, DDQ41_04605, DDQ41_09055, DDQ41_12785, DDQ41_20040, DDQ41_28370, DDQ41_30275; acetyl-CoA acyltransferase: DDQ41_02710, DDQ41_04475, DDQ41_04605, DDQ41_26075.
* [Dihydrolipoyllysine-residue (2-methylpropanoyl)transferase] S-(2-methylpropanoyl)dihydrolipoyllysine => 2-Methylpropanoyl-CoA + Enzyme N6-(dihydrolipoyl)lysine. 2-Methylpropanoyl-CoA + Enzyme N6-(dihydrolipoyl)lysine <=> CoA + [Dihydrolipoyllysine-residue (2-methylpropanoyl)transferase] S-(2-methylpropanoyl)dihydrolipoyllysine (R02662, EC 2.3.1.168). Catalysed by 2-oxoisovalerate dehydrogenase E2 component (dihydrolipoyl transacylase): DDQ41_16380, DDQ41_16445.
* 2-Methylpropanoyl-CoA => 2-Methylprop-2-enoyl-CoA. 2-Methylpropanoyl-CoA + Acceptor <=> 2-Methylprop-2-enoyl-CoA + Reduced acceptor (R02661, EC 1.3.8.5, 1.3.8.7). Catalysed by acyl-CoA dehydrogenase: DDQ41_01980, DDQ41_25830, DDQ41_30355; short-chain 2-methylacyl-CoA dehydrogenase: DDQ41_07305, DDQ41_20970.
* 2-Methylprop-2-enoyl-CoA => (S)-3-Hydroxyisobutyryl-CoA. 2-Methylprop-2-enoyl-CoA + H2O <=> (S)-3-Hydroxyisobutyryl-CoA (R04224, EC 4.2.1.17). Catalysed by enoyl-CoA hydratase: DDQ41_20285; 3-hydroxyacyl-CoA dehydrogenase / enoyl-CoA hydratase / 3-hydroxybutyryl-CoA epimerase: DDQ41_28375.
* (S)-3-Hydroxyisobutyrate <=> (S)-Methylmalonate semialdehyde. (S)-3-Hydroxyisobutyrate + NAD+ <=> (S)-Methylmalonate semialdehyde + NADH + H+ (R05066, EC 1.1.1.31). Catalysed by 3-hydroxyisobutyrate dehydrogenase: DDQ41_05925.
* (S)-Methylmalonate semialdehyde => Methylmalonate. (S)-Methylmalonate semialdehyde + NAD+ + H2O <=> Methylmalonate + NADH + H+ (R03869, EC 1.2.1.3). Catalysed by aldehyde dehydrogenase (NAD+): DDQ41_02040, DDQ41_04560, DDQ41_12720, DDQ41_17800, DDQ41_21490, DDQ41_21770.
* Methylmalonate => (R)-Methylmalonyl-CoA. Methylmalonate + CoA + ATP <=> (R)-Methylmalonyl-CoA + AMP + Diphosphate (R03383, EC 6.2.1.-). Catalysed by malonyl-CoA/methylmalonyl-CoA synthetase: DDQ41_05790.
* 3-Methylcrotonyl-CoA <=> 3-Hydroxyisovaleryl-CoA. 3-Hydroxyisovaleryl-CoA <=> 3-Methylcrotonyl-CoA + H2O (R04137, EC 4.2.1.17). Catalysed by enoyl-CoA hydratase: DDQ41_20285; 3-hydroxyacyl-CoA dehydrogenase / enoyl-CoA hydratase / 3-hydroxybutyryl-CoA epimerase: DDQ41_28375.
* Acetoacetate => Acetoacetyl-CoA. ATP + Acetoacetate + CoA <=> AMP + Diphosphate + Acetoacetyl-CoA (R01357, EC 6.2.1.16). Catalysed by acetoacetyl-CoA synthetase: DDQ41_11060.
* L-Valine <=> 3-Methyl-2-oxobutanoic acid. L-Valine + 2-Oxoglutarate <=> 3-Methyl-2-oxobutanoic acid + L-Glutamate (R01214, EC 2.6.1.42). Catalysed by branched-chain amino acid aminotransferase: DDQ41_01230, DDQ41_20575.
* L-Valine <=> 3-Methyl-2-oxobutanoic acid. L-Valine + H2O + NAD+ <=> 3-Methyl-2-oxobutanoic acid + Ammonia + NADH + H+ (R01434, EC 1.4.1.23). Catalysed by valine dehydrogenase (NAD+): DDQ41_14715.
* 2-Methyl-3-oxopropanoate => Propanoyl-CoA. 2-Methyl-3-oxopropanoate + CoA + NAD+ <=> Propanoyl-CoA + CO2 + NADH + H+ (R00922, EC 1.2.1.27). Catalysed by malonate-semialdehyde dehydrogenase (acetylating) / methylmalonate-semialdehyde dehydrogenase: mmsA (DDQ41_07080).
* L-Isoleucine <=> (S)-3-Methyl-2-oxopentanoic acid. L-Isoleucine + 2-Oxoglutarate <=> (S)-3-Methyl-2-oxopentanoic acid + L-Glutamate (R02199, EC 2.6.1.42). Catalysed by branched-chain amino acid aminotransferase: DDQ41_01230, DDQ41_20575.
* L-3-Aminoisobutanoate <=> (S)-Methylmalonate semialdehyde. L-3-Aminoisobutanoate + 2-Oxoglutarate <=> (S)-Methylmalonate semialdehyde + L-Glutamate (R04188, EC 2.6.1.22). Catalysed by 4-aminobutyrate aminotransferase / (S)-3-amino-2-methylpropionate transaminase / 5-aminovalerate transaminase: gabT (DDQ41_23890).

Compounds on the reference map, across all species:
Acetyl-CoA; Thiamin diphosphate; Succinyl-CoA; Propanoyl-CoA; L-Leucine; 3-Methyl-2-oxobutanoic acid; Acetoacetate; L-Valine; 4-Methyl-2-oxopentanoate; Acetoacetyl-CoA; 2-Methyl-3-oxopropanoate; (S)-3-Hydroxy-3-methylglutaryl-CoA; L-Isoleucine; 2-Methylpropanoyl-CoA; (S)-3-Methyl-2-oxopentanoic acid; (S)-Methylmalonyl-CoA; (R)-3-Amino-2-methylpropanoate; (R)-Methylmalonyl-CoA; Methylmalonate; 3-Methylbutanoyl-CoA; 3-Methylcrotonyl-CoA; 3-Methylglutaconyl-CoA; L-3-Aminoisobutanoate; 2-Methylacetoacetyl-CoA; 2-Methylbut-2-enoyl-CoA; 2-Methylprop-2-enoyl-CoA; (2S,3S)-3-Hydroxy-2-methylbutanoyl-CoA; Branched chain fatty acid; 3-Hydroxyisovaleryl-CoA; (S)-3-Hydroxyisobutyryl-CoA; (S)-3-Hydroxyisobutyrate; (S)-Methylmalonate semialdehyde; Enzyme N6-(lipoyl)lysine; Enzyme N6-(dihydrolipoyl)lysine; 3-Methyl-1-hydroxybutyl-ThPP; [Dihydrolipoyllysine-residue (2-methylpropanoyl)transferase] S-(3-methylbutanoyl)dihydrolipoyllysine; 2-Methyl-1-hydroxypropyl-ThPP; [Dihydrolipoyllysine-residue (2-methylpropanoyl)transferase] S-(2-methylpropanoyl)dihydrolipoyllysine; 2-Methyl-1-hydroxybutyl-ThPP; [Dihydrolipoyllysine-residue (2-methylpropanoyl)transferase] S-(2-methylbutanoyl)dihydrolipoyllysine; (S)-2-Methylbutanoyl-CoA; 3-Hydroxyisovalerate

This pathway is Valine, leucine and isoleucine degradation - Streptomyces spongiicola.
KEGG pathway sspo00280
Class: Metabolism > Amino acid metabolism

Modules complete in this genome:
* Propanoyl-CoA metabolism, propanoyl-CoA => succinyl-CoA (M00741)

Related pathways:
* Citrate cycle (TCA cycle); Pyrimidine metabolism; Valine, leucine and isoleucine biosynthesis; Propanoate metabolism; Terpenoid backbone biosynthesis; Biosynthesis of type II polyketide backbone
